Pathway: D-Amino acid metabolism - Paenibacillus rhizovicinus
KEGG pathway prz00470
Organism: Paenibacillus rhizovicinus (Prokaryotes > Bacteria > Bacilli > Paenibacillus)
Projected from a reference pathway through KEGG orthologs, so not all of it need apply to this organism.
Class: Metabolism > Metabolism of other amino acids

Reactions:
- L-Alanine <=> D-Alanine (R00401, EC 5.1.1.1). Catalysed by alanine racemase: alr (GZH47_21350), alr (GZH47_24215).
- D-Alanine => D-Alanyl-D-alanine. ATP + 2 D-Alanine <=> ADP + Orthophosphate + D-Alanyl-D-alanine (R01150, EC 6.3.2.4). Catalysed by D-alanine-D-alanine ligase: GZH47_12170, GZH47_24220.
- L-Aspartate <=> D-Aspartate (R00491, EC 5.1.1.13). Catalysed by aspartate racemase: GZH47_15645.
- D-Glutamine => D-Glutamate. D-Glutamine + H2O <=> D-Glutamate + Ammonia (R01579, EC 3.5.1.2). Catalysed by glutaminase: glsA (GZH47_23735); phosphoribosylformylglycinamidine synthase subunit PurQ / glutaminase: purQ (GZH47_11980).
- D-Glutamate => UDP-N-acetylmuramoyl-L-alanyl-D-glutamate. ATP + UDP-N-acetylmuramoyl-L-alanine + D-Glutamate <=> ADP + Orthophosphate + UDP-N-acetylmuramoyl-L-alanyl-D-glutamate (R02783, EC 6.3.2.9). Catalysed by UDP-N-acetylmuramoylalanine--D-glutamate ligase: GZH47_05655.
- L-Glutamate <=> D-Glutamate (R00260, EC 5.1.1.3). Catalysed by glutamate racemase: murI (GZH47_07020), racE (GZH47_27160).
- LL-2,6-Diaminoheptanedioate <=> meso-2,6-Diaminoheptanedioate (R02735, EC 5.1.1.7). Catalysed by diaminopimelate epimerase: GZH47_28765.
- meso-2,6-Diaminoheptanedioate => L-Lysine. meso-2,6-Diaminoheptanedioate <=> L-Lysine + CO2 (R00451, EC 4.1.1.20). Catalysed by diaminopimelate decarboxylase: lysA (GZH47_04860).
